A KEGG organism pathway
Organism: Lipotes vexillifer (Yangtze River dolphin) (Eukaryotes > Animals > Mammals > Artiodactyla)
The steps and any description are KEGG's general ones. This genome's genes are matched to them by orthology.

Interactions and regulation (reference wiring, genes placed by orthology)
KRAS activates PIK3CA group (PIK3CA, PIK3CB, PIK3CD, PIK3R1, PIK3R3, PIK3R2), BRAF/RAF1/ARAF and RALGDS.
BRAF/RAF1/ARAF activates MAP2K1 by phosphorylation.
MAP2K1 activates MAPK1/MAPK3 and MAPK10/MAPK8/MAPK9 by phosphorylation.
RALGDS activates RALA/RALB.
RALA/RALB activates RALBP1 and PLD2/PLD1.
PLD2/PLD1 activates Phosphatidate.
RALBP1 inhibits RAC1 group (RAC1, CDC42, RAC2, RAC3).
Phosphatidylinositol-3,4,5-trisphosphate activates PIK3CA group, ARHGEF6 and AKT3/AKT1/AKT2.
ARHGEF6 activates RAC1/RAC2/RAC3.
RAC1/RAC2/RAC3 activates NFKB1/RELA.
AKT3/AKT1/AKT2 activates CHUK/IKBKB/IKBKG by phosphorylation.
AKT3/AKT1/AKT2 inhibits BAD and CASP9 by phosphorylation.
BAD inhibits BCL2L1.
CHUK/IKBKB/IKBKG activates NFKB1/RELA.
TGFA activates EGFR.
EGFR binds ERBB2.
EGF activates EGFR.
The complex of ERBB2 + EGFR activates JAK1.
The complex of ERBB2 + EGFR acts indirectly on PIK3CA group.
PIK3CA group activates Phosphatidylinositol-3,4,5-trisphosphate.
AKT3/AKT1/AKT2 activates BCL2L1.
AKT3/AKT1/AKT2 acts indirectly on NFKB1/RELA.
AKT3/AKT1/AKT2 activates MTOR by phosphorylation.
MTOR activates RPS6KB2/RPS6KB1.
NFKB1/RELA induces expression of VEGFA.
JAK1 activates STAT3 and STAT1 by phosphorylation.
STAT1 induces expression of VEGFA.
STAT3 induces expression of VEGFA.
CDKN2A dissociates from CDK4/CDK6 (missing interaction).
CDK4/CDK6 binds CCND1.
TP53 has lost its interaction with CDKN1A, GADD45G/GADD45A/GADD45B, BAX, BAK1, DDB2 and POLK.
The complex of CDK4/CDK6 + CCND1 phosphorylates RB1.
RB1 dissociates from E2F1/E2F2/E2F3.
TGFB1/TGFB2/TGFB3 activates the complex of TGFBR1 + TGFBR2.
The complex of TGFBR1 + TGFBR2 activates SMAD2/SMAD3 by phosphorylation.
SMAD2/SMAD3 binds SMAD4.
TGFBR1 binds TGFBR2.
BRCA2 binds RAD51/103076219 [RAD51].

Genes
PIK3CA (103085303): phosphatidylinositol 4,5-bisphosphate 3-kinase catalytic subunit alpha isoform [K00922; EC 2.7.1.153]
PIK3CB (103088756): phosphatidylinositol 4,5-bisphosphate 3-kinase catalytic subunit beta isoform [K00922; EC 2.7.1.153]
PIK3CD (103089257): LOW QUALITY PROTEIN: phosphatidylinositol 4,5-bisphosphate 3-kinase catalytic subunit delta isoform [K00922; EC 2.7.1.153]
PLD2 (103069742): phospholipase D2 isoform X1 [K01115; EC 3.1.4.4]
PLD1 (103084538): phospholipase D1 isoform X1 [K01115; EC 3.1.4.4]
CDK4 (103084826): cyclin-dependent kinase 4 [K02089; EC 2.7.11.22]
CDK6 (103081338): cyclin-dependent kinase 6 [K02091; EC 2.7.11.22]
BAD (103083608): bcl2 antagonist of cell death [K02158]
BAX (103084066): apoptosis regulator BAX isoform X1 [K02159]
NFKB1 (103068644): nuclear factor NF-kappa-B p105 subunit isoform X1 [K02580]
PIK3R1 (103070370): phosphatidylinositol 3-kinase regulatory subunit alpha isoform X1 [K02649]
PIK3R3 (103078725): LOW QUALITY PROTEIN: phosphatidylinositol 3-kinase regulatory subunit gamma [K02649]
PIK3R2 (103083960): phosphatidylinositol 3-kinase regulatory subunit beta [K02649]
POLK (103080788): DNA polymerase kappa [K03511; EC 2.7.7.7]
EGF (103073883): pro-epidermal growth factor isoform X1 [K04357]
EGFR (103071962): epidermal growth factor receptor isoform X1 [K04361; EC 2.7.10.1]
BRAF (103079256): serine/threonine-protein kinase B-raf [K04365; EC 2.7.11.1]
RAF1 (103087933): RAF proto-oncogene serine/threonine-protein kinase isoform X1 [K04366; EC 2.7.11.1]
MAP2K1 (103082805): dual specificity mitogen-activated protein kinase kinase 1 isoform X1 [K04368; EC 2.7.12.2]
MAPK1 (103070260): mitogen-activated protein kinase 1 isoform X1 [K04371; EC 2.7.11.24]
MAPK3 (103075543): mitogen-activated protein kinase 3 [K04371; EC 2.7.11.24]
TGFBR2 (103077265): TGF-beta receptor type-2 isoform X1 [K04388; EC 2.7.11.30]
RAC1 (103074749): ras-related C3 botulinum toxin substrate 1 isoform X1 [K04392]
CDC42 (103088294): cell division control protein 42 homolog isoform X1 [K04393]
CASP9 (103086745): caspase-9 isoform X1 [K04399; EC 3.4.22.62]
GADD45G (103079241): growth arrest and DNA damage-inducible protein GADD45 gamma [K04402]
GADD45A (103080866): growth arrest and DNA damage-inducible protein GADD45 alpha isoform X1 [K04402]
GADD45B (103089793): growth arrest and DNA damage-inducible protein GADD45 beta [K04402]
MAPK10 (103078792): mitogen-activated protein kinase 10 isoform X1 [K04440; EC 2.7.11.24]
MAPK8 (103084630): mitogen-activated protein kinase 8 isoform X1 [K04440; EC 2.7.11.24]
MAPK9 (103087676): mitogen-activated protein kinase 9 isoform X1 [K04440; EC 2.7.11.24]
TP53 (103089875): cellular tumor antigen p53 isoform X1 [K04451]
AKT3 (103068921): RAC-gamma serine/threonine-protein kinase isoform X1 [K04456; EC 2.7.11.1]
AKT1 (103076365): RAC-alpha serine/threonine-protein kinase isoform X1 [K04456; EC 2.7.11.1]
AKT2 (103084975): RAC-beta serine/threonine-protein kinase isoform X1 [K04456; EC 2.7.11.1]
CHUK (103085220): inhibitor of nuclear factor kappa-B kinase subunit alpha [K04467; EC 2.7.11.10]
RAD51 (103075744): DNA repair protein RAD51 homolog 1 [K04482]
103076219: DNA repair protein RAD51 homolog 1-like [K04482]
SMAD2 (103069124): mothers against decapentaplegic homolog 2 isoform X1 [K04500]
SMAD4 (103084261): mothers against decapentaplegic homolog 4 [K04501]
CCND1 (103090612): G1/S-specific cyclin-D1 [K04503]
BCL2L1 (103080887): bcl-2-like protein 1 isoform X1 [K04570]
TGFBR1 (103071954): LOW QUALITY PROTEIN: TGF-beta receptor type-1 [K04674; EC 2.7.11.30]
RPS6KB2 (103073645): ribosomal protein S6 kinase beta-2 [K04688; EC 2.7.11.1]
RPS6KB1 (103090358): ribosomal protein S6 kinase beta-1 isoform X1 [K04688; EC 2.7.11.1]
STAT3 (103086495): signal transducer and activator of transcription 3 [K04692]
RELA (103087304): transcription factor p65 isoform X1 [K04735]
ERBB2 (103075672): receptor tyrosine-protein kinase erbB-2 [K05083; EC 2.7.10.1]
VEGFA (103089095): vascular endothelial growth factor A isoform X1 [K05448]
ARHGEF6 (103069913): rho guanine nucleotide exchange factor 6 [K05729]
RB1 (103072166): retinoblastoma-associated protein isoform X1 [K06618]
E2F3 (103085882): transcription factor E2F3 [K06620]
CDKN2A (103072667): cyclin-dependent kinase inhibitor 2A, isoforms 1/2/3 [K06621]
CDKN1A (103080733): cyclin-dependent kinase inhibitor 1 isoform X1 [K06625]
MTOR (103083889): serine/threonine-protein kinase mTOR [K07203; EC 2.7.11.1]
IKBKB (103088633): inhibitor of nuclear factor kappa-B kinase subunit beta [K07209; EC 2.7.11.10]
IKBKG (103074882): NF-kappa-B essential modulator isoform X1 [K07210]
KRAS (103077579): GTPase KRas [K07827]
RALA (103072770): ras-related protein Ral-A [K07834]
RALB (103077787): ras-related protein Ral-B [K07835]
RAC2 (103076541): ras-related C3 botulinum toxin substrate 2 [K07860]
RAC3 (103079514): ras-related C3 botulinum toxin substrate 3 [K07861]
RALGDS (103086535): ral guanine nucleotide dissociation stimulator [K08732]
RALBP1 (103076643): ralA-binding protein 1 [K08773]
TGFA (103076982): protransforming growth factor alpha [K08774]
BRCA2 (103076579): LOW QUALITY PROTEIN: breast cancer type 2 susceptibility protein [K08775]
ARAF (103090018): serine/threonine-protein kinase A-Raf isoform X1 [K08845; EC 2.7.11.1]
E2F2 (103081780): transcription factor E2F2 [K09389]
DDB2 (103079116): DNA damage-binding protein 2 isoform X1 [K10140]
JAK1 (103072682): tyrosine-protein kinase JAK1 [K11217; EC 2.7.10.2]
STAT1 (103069117): LOW QUALITY PROTEIN: signal transducer and activator of transcription 1-like [K11220]
TGFB1 (103075846): transforming growth factor beta-1 isoform X1 [K13375]
TGFB2 (103070826): transforming growth factor beta-2 isoform X1 [K13376]
TGFB3 (103086562): transforming growth factor beta-3 [K13377]
BAK1 (103069848): Bcl-2 homologous antagonist/killer [K14021]
E2F1 (103070408): transcription factor E2F1 [K17454]
SMAD3 (103085090): mothers against decapentaplegic homolog 3 [K23605]

The pathway described above: Pancreatic cancer - Lipotes vexillifer (Yangtze River dolphin)
KEGG pathway lve05212
Class: Human Diseases > Cancer: specific types

Infiltrating ductal adenocarcinoma is the most common malignancy of the pancreas. When most investigators use the term 'pancreatic cancer' they are referring to pancreatic ductal adenocarcinoma (PDA). Normal duct epithelium progresses to infiltrating cancer through a series of histologically defined precursors (PanINs). The overexpression of HER-2/neu and activating point mutations in the K-ras gene occur early, inactivation of the p16 gene at an intermediate stage, and the inactivation of p53, SMAD4, and BRCA2 occur relatively late. Activated K-ras engages multiple effector pathways. Although EGF receptors are conventionally regarded as upstream activators of RAS proteins, they can also act as RAS signal transducers via RAS-induced autocrine activation of the EGFR family ligands. Moreover, PDA shows extensive genomic instability and aneuploidy. Telomere attrition and mutations in p53 and BRCA2 are likely to contribute to these phenotypes. Inactivation of the SMAD4 tumour suppressor gene leads to loss of the inhibitory influence of the transforming growth factor-beta signalling pathway.
